Alginate biosynthesis in Allochromatium humboldtianum

Class: Glycan biosynthesis. Proteins placed by automatic annotation (unreviewed entries).

Other members. Genes: HW932_15990 (A0A850REX3)
